# RNA processing > RNA 3'-end processing > snRNA maturation > DSP snRNA processing complex > component DSP4

Organism: Solanum lycopersicum
Source: MapMan bin assignment (PLAZA 5.0)

Genes assigned to this bin (1):
- LOC101250484 (uncharacterized LOC101250484)

Identifier: 16.3.2.1.4
Parent bin: RNA processing > RNA 3'-end processing > snRNA maturation > DSP snRNA processing complex
